Protein sumoylation in Ophiocordyceps polyrhachis-furcata BCC 54312

Class: Protein modification. Proteins placed by automatic annotation (unreviewed entries).

Other members. Genes: L249_5322 (A0A367L8F0), L249_6154 (A0A367LIN9), L249_2697 (A0A367LRB4)
